Protein lipoylation via endogenous pathway in Cellulomonas marina

Class: Protein modification. Proteins placed by automatic annotation (unreviewed entries).

Sub-pathway: protein N(6)-(lipoyl)lysine from octanoyl-[acyl-carrier-protein]
Step 1 of 2: lipoyl(octanoyl) transferase (EC 2.3.1.181). Genes: lipB (SAMN05421867_10261, A0A1I0VZA2)
  octanoyl-[ACP] + L-lysyl-[protein] = N(6)-octanoyl-L-lysyl-[protein] + holo-[ACP] + H(+) [RHEA:17665]
Step 2 of 2: lipoyl synthase (EC 2.8.1.8). Genes: lipA (SAMN05421867_10259, A0A1I0VZT9)
  [[Fe-S] cluster scaffold protein carrying a second [4Fe-4S](2+) cluster] + N(6)-octanoyl-L-lysyl-[protein] + 2 oxidized [2Fe-2S]-[ferredoxin] + 2 S-adenosyl-L-methionine + 4 H(+) = [[Fe-S] cluster scaffold protein] + N(6)-[(R)-dihydrolipoyl]-L-lysyl-[protein] + 4 Fe(3+) + 2 hydrogen sulfide + 2 5'-deoxyadenosine + 2 L-methionine + 2 reduced [2Fe-2S]-[ferredoxin] [RHEA:16585]
